Congenital Lipoid Adrenal Hyperplasia (CLAH) or Lipoid CAH (SMP0125798, PW127365)

Organism: Homo sapiens
Category: Metabolite Pathway / Disease

Summary
Congenital Lipoid Adrenal Hyperplasia (CLA),also called steroid 20-22 desmolase deficiency and lipoid CAH, is an autosomal recessive disorder and caused by a defective cholesterol side-chain cleavage enzyme. Cholesterol side-chain cleavage enzyme catalyzes the conversion of cholesterol into 20α-Hydroxycholesterol which is also a substrate of cholesterol side-chain cleavage enzyme. This disorder is characterized by a large accumulation of cholesterol in the mitochondrial. Symptoms of the disorder is not clear. Extra glucocorticoid and mineral replacement could be the potential treatments.

Reactions among these elements
1. Corticosterone + NADP => 11-Dehydrocorticosterone + NADPH; catalyst: Corticosteroid 11-beta-dehydrogenase isozyme 1 (HSD11B1), Corticosteroid 11-beta-dehydrogenase isozyme 2 (HSD11B2)
2. 11-Dehydrocorticosterone => 21-Hydroxy-5b-pregnane-3,11,20-trione
3. 11b,21-Dihydroxy-3,20-oxo-5b-pregnan-18-al + NADP => Aldosterone + NADPH; catalyst: 3-oxo-5-beta-steroid 4-dehydrogenase (AKR1D1)
4. Corticosterone => 11b,21-Dihydroxy-5b-pregnane-3,20-dione
5. Tetrahydrocorticosterone + NADP <=> 11b,21-Dihydroxy-5b-pregnane-3,20-dione + NADPH; catalyst: Aldo-keto reductase family 1 member C4 (AKR1C4)
6. 20α-Hydroxycholesterol + Oxygen + NADPH + Hydrogen Ion => 17a,20a-Dihydroxycholesterol + Water + NADP; catalyst: Steroid 17-alpha-hydroxylase/17,20 lyase (CYP17A1)
7. Tetrahydrocortisone + NADP <=> 17a,21-Dihydroxy-5b-pregnane-3,11,20-trione + NADPH + Hydrogen Ion; catalyst: Aldo-keto reductase family 1 member C4 (AKR1C4)
8. 17a,21-Dihydroxy-5b-pregnane-3,11,20-trione + NADP <=> Cortisone + NADPH + Hydrogen Ion; catalyst: 3-oxo-5-beta-steroid 4-dehydrogenase (AKR1D1)
9. 17a-Hydroxypregnenolone + NAD => 17-Hydroxyprogesterone + NADH + Hydrogen Ion; catalyst: 3-beta-HSD 1 (HSD3B1)
10. Cortexolone + Hydrogen Ion + NADH <= 17α,21-Dihydroxypregnenolone + NAD; catalyst: 3-beta-HSD 1 (HSD3B1)
11. 17a-Hydroxypregnenolone + Oxygen + NADPH + Hydrogen Ion <=> 17α,21-Dihydroxypregnenolone + Water + NADP; catalyst: Steroid 21-hydroxylase (CYP21A2)
12. 21-Hydroxypregnenolone + NAD => Deoxycorticosterone + NADH + Hydrogen Ion; catalyst: 3-beta-HSD 1 (HSD3B1)
13. 11b,21-Dihydroxy-3,20-oxo-5b-pregnan-18-al + NADPH => 3a,11b,21-Trihydroxy-20-oxo-5b-pregnan-18-al + NADP; catalyst: Aldo-keto reductase family 1 member C4 (AKR1C4)
14. Tetrahydrocorticosterone + NADP => 3a,21-Dihydroxy-5b-pregnane-11,20-dione + NADPH + Hydrogen Ion; catalyst: Corticosteroid 11-beta-dehydrogenase isozyme 1 (HSD11B1)
15. 3a,21-Dihydroxy-5b-pregnane-11,20-dione + NADP => 21-Hydroxy-5b-pregnane-3,11,20-trione + NADPH + Hydrogen Ion; catalyst: Aldo-keto reductase family 1 member C4 (AKR1C4)
16. 3a-Hydroxy-5b-pregnane-20-one + NADP <=> 5a-Pregnane-3,20-dione + NADPH + Hydrogen Ion; catalyst: Aldo-keto reductase family 1 member C4 (AKR1C4)
17. Cholesterol => Pregnenolone; catalyst: Cholesterol side-chain cleavage enzyme, mitochondrial (CYP11A1)
18. Pregnenolone + NAD => Progesterone + NADH + Hydrogen Ion; catalyst: 3-beta-HSD 1 (HSD3B1)
19. Progesterone + NADPH + Hydrogen Ion <=> 5a-Pregnane-3,20-dione + NADP; catalyst: 3-oxo-5-beta-steroid 4-dehydrogenase (AKR1D1)
20. Tetrahydrocortisol + NADP <=> Dihydrocortisol + NADPH + Hydrogen Ion; catalyst: Aldo-keto reductase family 1 member C4 (AKR1C4)
21. Dihydrocortisol + NADP <=> Cortisol + NADPH + Hydrogen Ion; catalyst: 3-oxo-5-beta-steroid 4-dehydrogenase (AKR1D1)
22. Cortisol + NADH + Hydrogen Ion <=> 11b,17a,21-Trihydroxypreg-nenolone + NAD; catalyst: 3 beta-hydroxysteroid dehydrogenase/Delta 5-->4-isomerase type 2 (HSD3B2), 3-beta-HSD 1

Proteins
Aldo-keto reductase family 1 member C4 (AKR1C4, P17516); 3-oxo-5-beta-steroid 4-dehydrogenase (AKR1D1, P51857); Cytochrome P450 11B2, mitochondrial (CYP11B2, P19099); Cytochrome P450 11B1, mitochondrial (CYP11B1, P15538); Corticosteroid 11-beta-dehydrogenase isozyme 1 (HSD11B1, P28845); Steroid 21-hydroxylase (CYP21A2, P08686); Steroid 21-hydroxylase (CYP21A2, Q96NU8); Steroid 17-alpha-hydroxylase/17,20 lyase (CYP17A1, P05093); Cholesterol side-chain cleavage enzyme, mitochondrial (CYP11A1, P05108); Corticosteroid 11-beta-dehydrogenase isozyme 2 (HSD11B2, P80365); 3 beta-hydroxysteroid dehydrogenase/Delta 5-->4-isomerase type 2 (HSD3B2, P26439)

Genes in the diagram
HSD3B1

Compounds and other labels in the diagram
11-Dehydrocorticosterone; 11b,17a,21-Trihydroxypreg-nenolone; 11b,21-Dihydroxy-3,20-oxo-5b-pregnan-18-al; 11b,21-Dihydroxy-5b-pregnane-3,20-dione; 11b-Hydroxyprogesterone; 17-Hydroxyprogesterone; 17a,20a-Dihydroxycholesterol; 17a,21-Dihydroxy-5b-pregnane-3,11,20-trione; 17a-Hydroxypregnenolone; 17α,21-Dihydroxypregnenolone; 18-Hydroxycorticosterone; 20a,22b-Dihydroxycholesterol; 20α-Hydroxycholesterol; 21-Deoxycortisol; 21-Hydroxy-5b-pregnane-3,11,20-trione; 21-Hydroxypregnenolone; 22b-Hydroxycholesterol; 3a,11b,21-Trihydroxy-20-oxo-5b-pregnan-18-al; 3a,21-Dihydroxy-5b-pregnane-11,20-dione; 3a-Hydroxy-5b-pregnane-20-one; 4-Methylpentanal; 5a-Pregnane-3,20-dione; Aldosterone; Cholesterol; Cortexolone; Corticosterone; Cortisol; Cortisone; Deoxycorticosterone; Dihydrocortisol; NAD; NADH; NADP; NADPH; Oxygen; Pregnenolone; Progesterone; Tetrahydrocorticosterone; Tetrahydrocortisol; Tetrahydrocortisone; Water

References
PMID 8948562, PMID 4678198, PMID 731013, PMID 3841304, PMID 25654062, PMID 13092959, PMID 23770321, PMID 1654556, PMID 1944596, PMID 29162485, PMID 9226548, PMID 8274401, PMID 7650035, PMID 7626489, PMID 20522910, PMID 18407998, PMID 18848863, PMID 1594605, PMID 1346492, PMID 8439335, PMID 7903314